Reactions with no subsystem in Erwinia teleogrylli SCU B244
Subsystem of EMBL GEMs Erwinia teleogrylli SCU B244, a genome-scale metabolic model of Erwinia teleogrylli SCU B244. It holds 15 reactions and 18 genes.

1. Alcohol dehydrogenase (propanol) (ALCD3), EC 1.1.1.202
   Nicotinamide adenine dinucleotide + 1-Propanol <-> H+ + Nicotinamide adenine dinucleotide - reduced + Propanal  (cytosol)
   Genes: WP_058910575.1

2. Flavodoxin reductase (NADPH) (FLDR), EC 1.19.1.1, 1.19.1.
   H+ + Nicotinamide adenine dinucleotide phosphate - reduced + Flavodoxin (oxidized) - obsolete -> Nicotinamide adenine dinucleotide phosphate + Flavodoxin (reduced) - obsolete  (cytosol)
   Genes: (WP_058910493.1 and WP_058911978.1) or (WP_058910493.1 and WP_058912551.1) or (WP_058911679.1 and WP_058913673.1) or (WP_058911981.1 and WP_058913673.1)

3. Glutaredoxin reductase (GRXR), EC 1.8.4.2
   Glutaredoxin (oxidized) + 2 Reduced glutathione -> Glutaredoxin (reduced) + Oxidized glutathione  (cytosol)
   Genes: WP_058909912.1 or WP_058913049.1 or WP_058913689.1 or WP_058913952.1

4. SCYSSL (SCYSSL_1)
   2 Reduced glutathione + S-Sulfo-L-cysteine <-> L-Cysteine + Oxidized glutathione + H+ + Sulfite  (cytosol)

5. Biomass reaction (Growth)
   0.000215957 10-Formyltetrahydrofolate + 0.497466 L-Alanine + 0.000215957 S-Adenosyl-L-methionine + 0.286451 L-Arginine + 0.233442 L-Asparagine + 0.233442 L-Aspartate + 52.4155 ATP + 0.00504062 Calcium + 0.00504062 Chloride + 0.000557809 Coenzyme A + 9.68419e-05 Co2+ + 0.129292 CTP + 0.000686609 Cu2+ + 0.0886878 L-Cysteine + 0.0253397 DATP + 0.0261638 DCTP + 0.0261638 DGTP + 0.0253397 DTTP + 0.000215957 Flavin adenine dinucleotide oxidized + 0.00650293 Fe2+ + 0.00756142 Fe3+ + 0.254849 L-Glutamine + 0.254849 L-Glutamate + 0.59329 Glycine + 0.208303 GTP + 47.0666 H2O + 0.0917461 L-Histidine + 0.281354 L-Isoleucine + 0.189029 Potassium + 0.436303 L-Leucine + 0.332324 L-Lysine + 0.148832 L-Methionine + 0.00840103 Magnesium + 0.000215957 5,10-Methylenetetrahydrofolate + 0.000669178 Mn2+ + 9.68419e-05 Menaquinol 8 + 0.00177318 Nicotinamide adenine dinucleotide + 0.000432883 Nicotinamide adenine dinucleotide phosphate + 0.179414 L-Phenylalanine + 0.214074 L-Proline + 0.000215957 Pyridoxal 5'-phosphate + 0.000215957 Riboflavin + 0.208977 L-Serine + 0.004201 Sulfate + 0.000215957 5,6,7,8-Tetrahydrofolate + 0.000215957 Thiamine diphosphate + 0.245675 L-Threonine + 0.0550478 L-Tryptophan + 0.133541 L-Tyrosine + 0.0968419 Undecaprenyl-diphospho-N-acetylmuramoyl-(N-acetylglucosamine)-L-ala-D-glu-meso-2,6-diaminopimeloyl-D-ala-D-ala + 0.139553 UTP + 0.409798 L-Valine + 0.000330231 Zinc -> 52.2462 ADP + 52.2462 H+ + 52.242 Phosphate + 0.749462 Diphosphate  (cytosol)

6. Acetohydroxy acid isomeroreductase (KARA1i), EC 1.1.1.86
   (S)-2-Acetolactate + H+ + Nicotinamide adenine dinucleotide phosphate - reduced -> (R)-2,3-Dihydroxy-3-methylbutanoate + Nicotinamide adenine dinucleotide phosphate  (cytosol)
   Genes: WP_058911759.1

7. 3-ketoacyl-CoA thiolase (KAT2), EC 2.3.1.9
   3-Oxohexanoyl-CoA + Coenzyme A -> Acetyl-CoA + Butanoyl-CoA  (cytosol)
   Genes: WP_058911822.1 or WP_058912721.1

8. 3-ketoacyl-CoA thiolase (KAT3), EC 2.3.1.9
   3-Oxooctanoyl-CoA + Coenzyme A -> Acetyl-CoA + Hexanoyl-CoA (n-C6:0CoA)  (cytosol)
   Genes: WP_058911822.1 or WP_058912721.1

9. 3-ketoacyl-CoA thiolase (KAT4), EC 2.3.1.9
   3-Oxodecanoyl-CoA + Coenzyme A -> Acetyl-CoA + Octanoyl-CoA (n-C8:0CoA)  (cytosol)
   Genes: WP_058911822.1 or WP_058912721.1

10. 3-ketoacyl-CoA thiolase (KAT5), EC 2.3.1.9
   3-Oxododecanoyl-CoA + Coenzyme A -> Acetyl-CoA + Decanoyl-CoA (n-C10:0CoA)  (cytosol)
   Genes: WP_058911822.1 or WP_058912721.1

11. 3-ketoacyl-CoA thiolase (KAT6), EC 2.3.1.9
   3-Oxotetradecanoyl-CoA + Coenzyme A -> Acetyl-CoA + Dodecanoyl-CoA (n-C12:0CoA)  (cytosol)
   Genes: WP_058911822.1 or WP_058912721.1

12. 3-ketoacyl-CoA thiolase (KAT7), EC 2.3.1.9
   3-Oxohexadecanoyl-CoA + Coenzyme A -> Acetyl-CoA + Tetradecanoyl-CoA (n-C14:0CoA)  (cytosol)
   Genes: WP_058911822.1 or WP_058912721.1

13. NADH oxidase (NOX), EC 1.6.3.3
   H+ + Nicotinamide adenine dinucleotide - reduced + O2 -> Hydrogen peroxide + Nicotinamide adenine dinucleotide  (cytosol)
   Genes: WP_058909858.1 and WP_058909859.1

14. Phosphonate hydrogenase (periplasm) (PPTHpp)
   H2O + Phosphonate -> H2 + Phosphate  (periplasm)
   Genes: WP_058910535.1

15. Xylose isomerase (XYLI2i), EC 5.3.1.5
   D-Fructose -> D-Glucose  (cytosol)
   Genes: WP_058911790.1